Organism: Solanum tuberosum
Source: MapMan bin assignment (Mercator4 v7, UniTato)

Genes assigned to this bin (3):
- Soltu.DM.07G023380
- Soltu.DM.02G015050
- Soltu.DM.04G021120

MapMan bin: Lipid metabolism > cytoplasmic lipid droplet-associated activities > lipid droplet biogenesis factor *(SEIPIN)
Identifier: 5.7.2
Parent bin: Lipid metabolism > cytoplasmic lipid droplet-associated activities
